DNA replication in Ignisphaera aggregans DSM 17230

Class: Genetic information processing. Proteins placed by automatic annotation (unreviewed entries).

Member: ribonucleoside-diphosphate reductase (EC 1.17.4.1). Genes: Igag_1190 (E0SP69)
  a 2'-deoxyribonucleoside 5'-diphosphate + [thioredoxin]-disulfide + H2O = a ribonucleoside 5'-diphosphate + [thioredoxin]-dithiol [RHEA:23252]
